Pathway: Carbapenem biosynthesis - Butyrivibrio fibrisolvens
KEGG pathway bfi00332
Organism: Butyrivibrio fibrisolvens (Prokaryotes > Bacteria > Clostridia > Butyrivibrio)
The steps and any description are KEGG's general ones. This genome's genes are matched to them by orthology.
Class: Metabolism > Biosynthesis of other secondary metabolites

Carbapenems are broad-spectrum beta-lactam antibiotics, which are often considered as the antibiotics of last resort. A naturally occurring carbapenem, thienamycin, was first discovered in Streptomyces cattleya. This diagram shows how a simple carbapenem, carbapenem-3-carboxylate, is synthesized from malonyl-CoA and pyrroline-5-carboxylate. For structurally complex carbapenems, such as thienamycin, olivanic acid, epi-thienamycin and carbapenems of the OA-6129 group, uncertainty remains about the mechanism and timing for the inversion of the C-5 carbapenam bridgehead, the desaturation of the C-2/C-3 bond and the attachment of the C-2 and C-6 side chains.

## Reactions
L-Glutamate => L-Glutamyl 5-phosphate. ATP + L-Glutamate <=> ADP + L-Glutamyl 5-phosphate (R00239, EC 2.7.2.11). Catalysed by glutamate 5-kinase: CIY_18230.
L-Glutamyl 5-phosphate => L-Glutamate 5-semialdehyde. L-Glutamate 5-semialdehyde + Orthophosphate + NADP+ <=> L-Glutamyl 5-phosphate + NADPH + H+ (R03313, EC 1.2.1.41). Catalysed by glutamate-5-semialdehyde dehydrogenase: CIY_18280.
